Organism: Hoyosella altamirensis. Proteins placed by automatic annotation (unreviewed entries).

Sub-pathway: NH(3) and pyruvate from L-alanine
Step 1 of 1: alanine dehydrogenase (EC 1.4.1.1). Genes: FHU29_000627 (A0A839RJD1)
  L-alanine + NAD(+) + H2O = pyruvate + NH4(+) + NADH + H(+) [RHEA:18405]

Pathway: L-alanine degradation via dehydrogenase pathway (amino-acid degradation) in Hoyosella altamirensis.
